Organism: Erysipelothrix rhusiopathiae ATCC 19414. Proteins placed by automatic annotation (unreviewed entries).

Sub-pathway: CDP-diacylglycerol from sn-glycerol 3-phosphate
Step 3 of 3: phosphatidate cytidylyltransferase (EC 2.7.7.41). Genes: cdsA (HMPREF0357_10185, E7FUI5)
  a 1,2-diacyl-sn-glycero-3-phosphate + CTP + H(+) = a CDP-1,2-diacyl-sn-glycerol + diphosphate [RHEA:16229]

Pathway: CDP-diacylglycerol biosynthesis (phospholipid metabolism) in Erysipelothrix rhusiopathiae ATCC 19414.
